Carotenoid biosynthesis - Janthinobacterium rivuli
KEGG pathway jri00906
Organism: Janthinobacterium rivuli (Prokaryotes > Bacteria > Betaproteobacteria > Janthinobacterium)
The steps and any description are KEGG's general ones. This genome's genes are matched to them by orthology.
Class: Metabolism > Metabolism of terpenoids and polyketides

Reactions:
  Geranylgeranyl diphosphate => Prephytoene diphosphate. 2 Geranylgeranyl diphosphate <=> Diphosphate + Prephytoene diphosphate (R02065, EC 2.5.1.32). Catalysed by 15-cis-phytoene synthase: hpnD (P9875_15040).
  Prephytoene diphosphate => 15-cis-Phytoene. Prephytoene diphosphate <=> Diphosphate + 15-cis-Phytoene (R04218, EC 2.5.1.32). Catalysed by 15-cis-phytoene synthase: hpnD.
  Prephytoene diphosphate => 15-cis-Phytoene. Prephytoene diphosphate <=> all-trans-Phytoene + Diphosphate (R07270, EC 2.5.1.32). Catalysed by 15-cis-phytoene synthase: hpnD.
